# RNA processing > RNA modification > N6-threonylcarbamoylation > KEOPS/EKC threonylcarbamoyl-AMP synthase complex > component PCC1

Organism: Ananas comosus
Source: MapMan bin assignment (PLAZA 5.0)

Genes assigned to this bin (1):
- LOC109709867 (uncharacterized LOC109709867)

Identifier: 16.5.2.2.4
Parent bin: RNA processing > RNA modification > N6-threonylcarbamoylation > KEOPS/EKC threonylcarbamoyl-AMP synthase complex
